Hepatocellular carcinoma - Lynx rufus (bobcat)
KEGG pathway lruf05225
Organism: Lynx rufus (bobcat) (Eukaryotes > Animals > Mammals > Carnivora)
Genes are placed on KEGG's reference pathway by orthology. The organism may not use every step.
Class: Human Diseases > Cancer: specific types

Hepatocellular carcinoma (HCC) is a major type of primary liver cancer and one of the rare human neoplasms etiologically linked to viral factors. It has been shown that, after HBV/HCV infection and alcohol or aflatoxin B1 exposure, genetic and epigenetic changes occur. The recurrent mutated genes were found to be highly enriched in multiple key driver signaling processes, including telomere maintenance, TP53, cell cycle regulation, the Wnt/beta-catenin pathway (CTNNB1 and AXIN1), the phosphatidylinositol-3 kinase (PI3K)/AKT/mammalian target of rapamycin (mTOR) pathway. Recent studies using whole-exome sequencing have revealed recurrent mutations in new driver genes involved in the chromatin remodelling (ARID1A and ARID2) and the oxidative stress (NFE2L2) pathways.

## Interactions and regulation (reference wiring, genes placed by orthology)
- TGFA activates EGFR.
- EGFR activates SHC1 group (SHC1, SHC2, SHC3, SHC4) and PIK3CD group (PIK3CD, PIK3CB, PIK3CA, PIK3R3, PIK3R1, PIK3R2).
- EGFR indirectly activates PLCG1/PLCG2.
- SHC1 group activates GRB2.
- GRB2 activates SOS1/SOS2.
- SOS1/SOS2 activates HRAS/KRAS/NRAS.
- HRAS/KRAS/NRAS activates ARAF/BRAF/RAF1.
- ARAF/BRAF/RAF1 activates MAP2K1/MAP2K2 by phosphorylation.
- MAP2K1/MAP2K2 activates MAPK3/MAPK1 by phosphorylation.
- PLCG1/PLCG2 activates D-myo-Inositol 1,4,5-trisphosphate and Diacylglycerol.
- Diacylglycerol activates PRKCA/PRKCB/PRKCG.
- PRKCA/PRKCB/PRKCG activates ELK1.
- PIK3CD group activates Phosphatidylinositol-3,4,5-trisphosphate.
- Phosphatidylinositol-3,4,5-trisphosphate activates AKT3/AKT2/AKT1.
- AKT3/AKT2/AKT1 indirectly activates MTOR.
- AKT3/AKT2/AKT1 inhibits BAD.
- BAD inhibits BCL2L1.
- MTOR activates RPS6KB2/RPS6KB1.
- Calcium cation activates PRKCA/PRKCB/PRKCG.
- RB1 has lost its interaction with E2F1/E2F2/E2F3.
- IGF2 activates IGF1R.
- IGF1R activates SHC1 group and PIK3CD group.
- TERT activates DNA.
- PTEN has lost its interaction with Phosphatidylinositol-3,4,5-trisphosphate.
- TP53 has lost its interaction with CDKN1A, GADD45A/GADD45B/GADD45G, BAX, BAK1, DDB2 and POLK.
- 124525759 [CDKN2A] has lost its interaction with the complex of CDK4/CDK6 + CCND1.
- The complex of CDK4/CDK6 + CCND1 phosphorylates RB1.
- RB1 dissociates from E2F1/E2F2/E2F3.
- TGFB1/TGFB2/TGFB3 activates the complex of TGFBR1 + TGFBR2.
- The complex of TGFBR1 + TGFBR2 has lost its interaction with SMAD2/SMAD3.
- SMAD2/SMAD3 binds SMAD4.
- WNT1 group (WNT1, WNT2B, WNT2, WNT3, WNT3A, WNT4, WNT5B, WNT5A, WNT6, WNT7B, WNT7A, WNT8B, WNT8A, WNT9B, WNT9A, WNT10B, WNT10A, WNT11, WNT16) activates the complex of LRP6/LRP5 + FZD7 group (FZD7, FZD1, FZD2, FZD3, FZD4, FZD8, FZD5, FZD6, FZD9, FZD10).
- FZD7 group activates DVL1/DVL2/DVL3.
- DVL1/DVL2/DVL3 binds FRAT1/FRAT2.
- DVL1/DVL2/DVL3 inhibits GSK3B.
- Superoxide inhibits KEAP1.
- KEAP1 inhibits NFE2L2.
- Acrolein inhibits KEAP1.
- Hydroperoxyl radical inhibits KEAP1.
- 4-Hydroxynonenal inhibits KEAP1.
- The complex of AXIN1/AXIN2 + APC/APC2 + GSK3B inhibits the complex of CSNK1A1 + CTNNB1 by phosphorylation.
- Hydrogen peroxide inhibits KEAP1.
- Nitric oxide inhibits KEAP1.
- CTNNB1 activates TCF7 group (TCF7, TCF7L1, TCF7L2, LEF1).
- TCF7 group induces expression of MYC and CCND1.
- Hydroxyl radical inhibits KEAP1.
- NFE2L2 induces expression of HMOX1, NQO1, MGST1 group (MGST1, GSTO1, MGST3, MGST2, GSTP1, 124506319 [GST], 124515811 [GST], 124515940 [GST], 124518329 [GST], 124518330 [GST], 124518376 [GST], 124518377 [GST], 124528729 [GST], 124529260 [GST], 124529381 [GST]) and TXNRD1/TXNRD3/TXNRD2.
- HGF activates MET.
- MET activates GRB2 and GAB1.
- GAB1 activates PIK3CD group.
- AKT3/AKT2/AKT1 inhibits BAD by phosphorylation.
- The complex of ARID1A/ARID1B + ACTB/ACTG1 + PHF10/DPF1/DPF3 + ACTL6A/ACTL6B + SMARCD1/SMARCD2/SMARCD3 + SMARCE1/124513897 [SMARCE1] binds the complex of SMARCB1 + SMARCC2/SMARCC1 + SMARCA4/SMARCA2.
- The complex of SMARCB1 + SMARCC2/SMARCC1 + SMARCA4/SMARCA2 binds the complex of ARID2 + PBRM1 + SMARCE1/124513897 [SMARCE1] + BRD7 + ACTB/ACTG1 + ACTL6A/ACTL6B + SMARCD1/SMARCD2/SMARCD3 + PHF10/DPF1/DPF3.

## Genes
- WNT2B (124514758): protein Wnt-2b [K00182]
- WNT2 (124524767): protein Wnt-2 [K00182]
- WNT3 (124512838): proto-oncogene Wnt-3 [K00312]
- WNT3A (124520203): protein Wnt-3a [K00312]
- NQO1 (124511446): NAD(P)H dehydrogenase [quinone] 1 [K00355; EC 1.6.5.2]
- WNT4 (124514394): protein Wnt-4 [K00408]
- WNT5B (124502605): protein Wnt-5b [K00444]
- WNT5A (124524797): protein Wnt-5a [K00444]
- WNT6 (124514572): protein Wnt-6 [K00445]
- HMOX1 (124502305): heme oxygenase 1 [K00510; EC 1.14.14.18]
- WNT7B (124501047): protein Wnt-7b [K00572]
- WNT7A (124522850): protein Wnt-7a [K00572]
- WNT8B (124506283): protein Wnt-8b [K00714]
- WNT8A (124509477): protein Wnt-8a [K00714]
- MGST1 (124502576): glutathione S-transferase [K00799; EC 2.5.1.18]
- 124506319: glutathione S-transferase [K00799; EC 2.5.1.18]
- GSTO1 (124507125): glutathione S-transferase [K00799; EC 2.5.1.18]
- MGST3 (124509923): glutathione S-transferase [K00799; EC 2.5.1.18]
- 124515811: glutathione S-transferase [K00799; EC 2.5.1.18]
- 124515940: glutathione S-transferase [K00799; EC 2.5.1.18]
- 124518329: glutathione S-transferase [K00799; EC 2.5.1.18]
- 124518330: glutathione S-transferase [K00799; EC 2.5.1.18]
- 124518376: glutathione S-transferase [K00799; EC 2.5.1.18]
- 124518377: glutathione S-transferase [K00799; EC 2.5.1.18]
- MGST2 (124520489): glutathione S-transferase [K00799; EC 2.5.1.18]
- 124528729: glutathione S-transferase [K00799; EC 2.5.1.18]
- 124529260: glutathione S-transferase [K00799; EC 2.5.1.18]
- 124529381: glutathione S-transferase [K00799; EC 2.5.1.18]
- PIK3CD (124514827): phosphatidylinositol-4,5-bisphosphate 3-kinase catalytic subunit alpha/beta/delta [K00922; EC 2.7.1.153]
- PIK3CB (124525968): phosphatidylinositol-4,5-bisphosphate 3-kinase catalytic subunit alpha/beta/delta [K00922; EC 2.7.1.153]
- PIK3CA (124527077): phosphatidylinositol-4,5-bisphosphate 3-kinase catalytic subunit alpha/beta/delta [K00922; EC 2.7.1.153]
- WNT9B (124512797): protein Wnt-9b [K01064]
- WNT9A (124520256): protein Wnt-9a [K01064]
- PTEN (124518602): phosphatidylinositol 3,4,5-trisphosphate 3-phosphatase and dual-specificity protein phosphatase PTEN [K01110; EC 3.1.3.16, 3.1.3.48, 3.1.3.67]
- PLCG1 (124503060): phosphatidylinositol phospholipase C, gamma-1 [K01116; EC 3.1.4.11]
- WNT10B (124500979): protein Wnt-10b [K01357]
- WNT10A (124514501): LOW QUALITY PROTEIN: protein Wnt-10a-like [K01357]
- WNT11 (124504623): protein Wnt-11 [K01384]
- WNT16 (124523223): protein Wnt-16 [K01558]
- APC (124519809): adenomatous polyposis coli protein isoform X1 [K02085]
- APC2 (124527684): adenomatous polyposis coli protein 2-like isoform X1 [K02085]
- CDK4 (124501159): cyclin-dependent kinase 4 isoform X1 [K02089; EC 2.7.11.22]
- CDK6 (124523204): cyclin-dependent kinase 6 [K02091; EC 2.7.11.22]
- CTNNB1 (124526000): catenin beta 1 [K02105]
- AXIN1 (124525491): axin-1 isoform X1 [K02157]
- BAD (124505120): Bcl-2-antagonist of cell death [K02158]
- BAX (124510927): apoptosis regulator BAX [K02159]
- FZD2 (124522257): frizzled-2 [K02235]
- FZD3 (124520701): frizzled-3 [K02329]
- DVL1 (124514972): segment polarity protein dishevelled homolog DVL-1 isoform X1 [K02353]
- DVL2 (124519481): segment polarity protein dishevelled homolog DVL-2 isoform X1 [K02353]
- DVL3 (124526346): segment polarity protein dishevelled homolog DVL-3 [K02353]
- FZD4 (124505762): frizzled-4 [K02354]
- FZD8 (124501774): LOW QUALITY PROTEIN: frizzled-8-like [K02375]
- FZD5 (124515634): frizzled-5 [K02375]
- FZD6 (124519080): frizzled-6 [K02376]
- FZD7 (124516209): frizzled-7 [K02432]
- FZD1 (124524898): frizzled-1 [K02432]
- TCF7 (124515627): transcription factor 7 [K02620]
- PIK3R3 (124514527): phosphoinositide-3-kinase regulatory subunit alpha/beta/delta [K02649]
- PIK3R1 (124517840): phosphoinositide-3-kinase regulatory subunit alpha/beta/delta [K02649]
- PIK3R2 (124523730): phosphoinositide-3-kinase regulatory subunit alpha/beta/delta [K02649]
- PRKCA (124513500): protein kinase C alpha type isoform X1 [K02677; EC 2.7.11.13]
- HRAS (124527565): GTPase HRas [K02833]
- FZD9 (124519329): frizzled-9 [K02842]
- FZD10 (124522028): frizzled-10 [K02842]
- LRP6 (124501748): low-density lipoprotein receptor-related protein 6 [K03068]
- LRP5 (124504910): low-density lipoprotein receptor-related protein 5 [K03068]
- FRAT1 (124507027): proto-oncogene FRAT1-like [K03069]
- GSK3B (124526728): glycogen synthase kinase-3 beta isoform X1 [K03083; EC 2.7.11.26]
- FRAT2 (124507028): GSK-3-binding protein FRAT2-like [K03096]
- SOS1 (124504040): son of sevenless [K03099]
- SOS2 (124512209): son of sevenless [K03099]
- WNT1 (124501222): proto-oncogene Wnt-1 [K03209]
- POLK (124518196): DNA polymerase kappa-like isoform X1 [K03511; EC 2.7.7.7]
- EGFR (124523868): epidermal growth factor receptor isoform X1 [K04361; EC 2.7.10.1]
- GRB2 (124513422): growth factor receptor-bound protein 2 [K04364]
- BRAF (124524722): serine/threonine-protein kinase B-raf isoform X1 [K04365; EC 2.7.11.1]
- RAF1 (124523760): RAF proto-oncogene serine/threonine-protein kinase isoform X1 [K04366; EC 2.7.11.1]
- MAP2K1 (124508471): dual specificity mitogen-activated protein kinase kinase 1 [K04368; EC 2.7.12.2]
- MAP2K2 (124524782): dual specificity mitogen-activated protein kinase kinase 2 isoform X1 [K04369; EC 2.7.12.2]
- MAPK3 (124517731): mitogen-activated protein kinase 3 isoform X1 [K04371; EC 2.7.11.24]
- MAPK1 (124519861): mitogen-activated protein kinase 1 [K04371; EC 2.7.11.24]
- ELK1 (124509494): ETS domain-containing protein Elk-1 [K04375]
- MYC (124507805): Myc proto-oncogene protein [K04377]
- AXIN2 (124513498): axin-2 [K04385]
- TGFBR2 (124526598): TGF-beta receptor type-2 isoform X1 [K04388; EC 2.7.11.30]
- GADD45A (124515398): growth arrest and DNA damage-inducible protein GADD45 alpha [K04402]
- GADD45B (124523614): growth arrest and DNA damage-inducible protein GADD45 beta [K04402]
- GADD45G (124524872): growth arrest and DNA damage-inducible protein GADD45 gamma [K04402]
- TP53 (124519563): cellular tumor antigen p53 isoform X1 [K04451]
- AKT3 (124510270): RAC-gamma serine/threonine-protein kinase isoform X1 [K04456; EC 2.7.11.1]
- AKT2 (124511119): RAC-beta serine/threonine-protein kinase [K04456; EC 2.7.11.1]
- AKT1 (124512474): RAC-alpha serine/threonine-protein kinase [K04456; EC 2.7.11.1]
- TCF7L1 (124503502): transcription factor 7-like 1 [K04490]
- TCF7L2 (124507146): transcription factor 7-like 2 [K04491]
- LEF1 (124520997): lymphoid enhancer-binding factor 1 [K04492]
- SMAD2 (124517096): mothers against decapentaplegic homolog 2 [K04500]
- SMAD4 (124516988): mothers against decapentaplegic homolog 4 [K04501]
- CCND1 (124506147): G1/S-specific cyclin-D1 [K04503]
- BCL2L1 (124503169): bcl-2-like protein 1 isoform X1 [K04570]
- TGFBR1 (124502313): TGF-beta receptor type-1 isoform X1 [K04674; EC 2.7.11.30]
- RPS6KB2 (124505103): ribosomal protein S6 kinase beta-2 isoform X1 [K04688; EC 2.7.11.1]
- RPS6KB1 (124513164): ribosomal protein S6 kinase beta-1 isoform X1 [K04688; EC 2.7.11.1]
- IGF1R (124517265): insulin-like growth factor 1 receptor isoform X1 [K05087; EC 2.7.10.1]
- MET (124524670): hepatocyte growth factor receptor [K05099; EC 2.7.10.1]
- HGF (124523080): hepatocyte growth factor [K05460]
- NFE2L2 (124514555): nuclear factor erythroid 2-related factor 2 isoform X1 [K05638]
- ACTB (124519153): actin, cytoplasmic 1 [K05692]
- ACTG1 (124522513): actin, cytoplasmic 2 [K05692]
- PLCG2 (124511524): phosphatidylinositol phospholipase C, gamma-2 [K05859; EC 3.1.4.11]
- SHC1 (124521760): SHC-transforming protein 1 [K06279]
- RB1 (124512196): retinoblastoma-associated protein [K06618]
- E2F3 (124528848): transcription factor E2F3 [K06620]
- 124525759: cyclin-dependent kinase inhibitor 2A [K06621]
- CDKN1A (124528296): cyclin-dependent kinase inhibitor 1A [K06625]
- MTOR (124514798): serine/threonine-protein kinase mTOR [K07203; EC 2.7.11.1]
- KRAS (124502703): GTPase KRas [K07827]
- NRAS (124516245): GTPase NRas [K07828]
- TGFA (124503927): transforming growth factor, alpha [K08774]
- ARAF (124509491): serine/threonine-protein kinase A-Raf [K08845; EC 2.7.11.1]
- CSNK1A1 (124521535): casein kinase I isoform X1 [K08957; EC 2.7.11.1]
- E2F2 (124515072): transcription factor E2F2 [K09389]
- GAB1 (124520705): GRB2-associated-binding protein 1 isoform X1 [K09593]
- DDB2 (124504922): DNA damage-binding protein 2 isoform X1 [K10140]
- KEAP1 (124523929): kelch-like ECH-associated protein 1 [K10456]
- TERT (124522726): LOW QUALITY PROTEIN: telomerase reverse transcriptase-like [K11126; EC 2.7.7.49]
- ACTL6A (124526417): actin-like protein 6A [K11340]
- SMARCA4 (124524751): transcription activator BRG1 isoform X1 [K11647; EC 5.6.2.-]
- SMARCA2 (124528141): probable global transcription activator SNF2L2 isoform X1 [K11647; EC 5.6.2.-]
- SMARCB1 (124519848): SWI/SNF-related matrix-associated actin-dependent regulator of chromatin subfamily B member 1 isoform X1 [K11648]
- SMARCC2 (124501080): SWI/SNF complex subunit SMARCC2 isoform X1 [K11649]
- SMARCC1 (124522969): SWI/SNF complex subunit SMARCC1 isoform X1 [K11649]
- SMARCD1 (124501772): SWI/SNF-related matrix-associated actin-dependent regulator of chromatin subfamily D member 1 [K11650]
- SMARCD2 (124513538): SWI/SNF-related matrix-associated actin-dependent regulator of chromatin subfamily D member 2 [K11650]
- SMARCD3 (124523678): SWI/SNF-related matrix-associated actin-dependent regulator of chromatin subfamily D member 3 [K11650]
- SMARCE1 (124513349): SWI/SNF-related matrix-associated actin-dependent regulator of chromatin subfamily E member 1 [K11651]
- 124513897: LOW QUALITY PROTEIN: SWI/SNF-related matrix-associated actin-dependent regulator of chromatin subfamily E member 1-like [K11651]
- ACTL6B (124519357): actin-like protein 6B [K11652]
- ARID1A (124516487): AT-rich interactive domain-containing protein 1A isoform X1 [K11653]
- ARID1B (124528521): AT-rich interactive domain-containing protein 1B isoform X1 [K11653]
- BRD7 (124511309): bromodomain-containing protein 7 isoform X1 [K11723]
- PBRM1 (124524226): protein polybromo-1 isoform X1 [K11757]
- ARID2 (124501020): AT-rich interactive domain-containing protein 2 isoform X1 [K11765]
- TGFB1 (124511094): transforming growth factor beta-1 [K13375]
- TGFB2 (124510378): transforming growth factor beta-2 [K13376]
- TGFB3 (124512625): transforming growth factor beta-3 [K13377]
- IGF2 (124527882): insulin-like growth factor 2 [K13769]
- BAK1 (124528274): Bcl-2 homologous antagonist/killer [K14021]
- SHC2 (124527699): SHC-transforming protein 2 [K17447]
- SHC3 (124524856): SHC-transforming protein 3 [K17448]
- SHC4 (124508608): SHC-transforming protein 4 [K17449]
- E2F1 (124503500): transcription factor E2F1 [K17454]
- PRKCB (124517730): protein kinase C beta type isoform X1 [K19662; EC 2.7.11.13]
- PRKCG (124527789): protein kinase C gamma type [K19663; EC 2.7.11.13]
- TXNRD1 (124502653): thioredoxin reductase 1, cytoplasmic [K22182; EC 1.8.1.9]
- TXNRD3 (124523368): thioredoxin reductase 3 [K22182; EC 1.8.1.9]
- TXNRD2 (124525715): thioredoxin reductase 2, mitochondrial isoform X1 [K22182; EC 1.8.1.9]
- PHF10 (124527829): PHD finger protein 10 isoform X1 [K22197]
- DPF1 (124511807): zinc finger protein neuro-d4 [K22198]
- DPF3 (124512059): LOW QUALITY PROTEIN: zinc finger protein DPF3-like [K22198]
- SMAD3 (124508465): mothers against decapentaplegic homolog 3 [K23605]
- GSTP1 (124505671): glutathione S-transferase P [K23790; EC 2.5.1.18]
